Photosystem I in Marixanthomonas SCSIO 43207

Genome GCF_019904255.1 (Bacteroidota); 2 of 17 orthologous groups present.

- Ycf3, Photosystem I assembly protein Ycf3, contains TPR repeats (COG5713): INR76_RS06585 (WP_223109861.1, 452 aa)
- Ycf37, Photosystem I assembly protein Ycf37, contains TPR repeats (COG5714): INR76_RS04335 (WP_255592815.1, 299 aa)
Not found in this genome: PsaA (COG5701), PsaB (COG5702), PsaC (COG5703), PsaD (COG5704), PsaE (COG5705), PsaF (COG5706), PsaI (COG5707), PsaJ (COG5708), PsaK (COG5709), PsaL (COG5710), PsaM (COG5711), Ycf4 (COG5712), Ycf33 (COG5715), LHCA5 (COG5743), PsaX (COG5745)
